# Nutrient uptake > nitrogen assimilation > nitrate uptake system > nitrate-CPK-NLP signalling network

Organism: Zea mays
Source: MapMan bin assignment (MapMan store resource 537)

Nutrient uptake > nitrogen assimilation > nitrate uptake system > nitrate-CPK-NLP signalling network > transcription factor (NLP6/7) (3):
- LOC100381753 (uncharacterized LOC100381753)
- LOC103635017 (protein NLP3)
- LOC103649534 (uncharacterized LOC103649534)

Identifier: 25.1.2.4
Parent bin: Nutrient uptake > nitrogen assimilation > nitrate uptake system
Child terms with annotated genes: Nutrient uptake > nitrogen assimilation > nitrate uptake system > nitrate-CPK-NLP signalling network > transcription factor (NLP6/7) (3)
